# FGF2
Organism: Canis lupus familiaris

Receptors in cell-cell communication lists:
CD44 (CD44 antigen (Fragment)): listed by ConnectomeDB2025; inferred from the human pair; PMID 7532176
CSPG4: listed by ConnectomeDB2025; inferred from the human pair; PMID 23124902
FGFR1: listed by ConnectomeDB2025; inferred from the human pair; PMID 10950949, 21914781, 24509440
FGFR2: listed by ConnectomeDB2025; inferred from the human pair; PMID 10950949
FGFR3: listed by ConnectomeDB2025; inferred from the human pair; PMID 10574949, 21894939
FGFR4: listed by ConnectomeDB2025; inferred from the human pair; PMID 10950949, 8530375
FGFRL1: listed by ConnectomeDB2025; inferred from the human pair; PMID 11418238
GPC4: listed by ConnectomeDB2025; inferred from the human pair; PMID 11066092
ITGAV: listed by ConnectomeDB2025; inferred from the human pair; PMID 28302677
ITGB3: listed by ConnectomeDB2025; inferred from the human pair; PMID 28302677
LYVE1: listed by ConnectomeDB2025; inferred from the human pair; PMID 23264596
NRP1: listed by ConnectomeDB2025; inferred from the human pair; PMID 15695515
SDC1: listed by ConnectomeDB2025; inferred from the human pair; PMID 15226297, 16982797
SDC2: listed by ConnectomeDB2025; inferred from the human pair; PMID 7524669
SDC3: listed by ConnectomeDB2025; inferred from the human pair; PMID 8344959
SDC4: listed by ConnectomeDB2025; inferred from the human pair; PMID 15226297, 8621465
TGFBR3: listed by ConnectomeDB2025; inferred from the human pair; PMID 24216509